Phenylalanine metabolism in Dorea formicigenerans ERR1204069
Subsystem of AGORA2 Dorea formicigenerans ERR1204069, a genome-scale metabolic model of Dorea formicigenerans ERR1204069, version 2.01. It holds 11 reactions and 12 genes.

reaction | equation | compartment | EC | gene rule | PMID
3-deoxy-D-arabino-heptulosonate 7-phosphate synthetase | D-Erythrose 4-phosphate + H2O + Phosphoenolpyruvate → 2-Dehydro-3-deoxy-D-arabino-heptonate 7-phosphate + phosphate | cytosol | 4.1.2.15 | ERR1204069.contigs.RAST.CDS.887 and unknown gene and ERR1204069.contigs.RAST.CDS.2785 | -
3-dehydroquinate synthase | 2-Dehydro-3-deoxy-D-arabino-heptonate 7-phosphate → 3-Dehydroquinate + phosphate | cytosol | 4.2.3.4 | ERR1204069.contigs.RAST.CDS.888 | -
3-dehydroquinate dehydratase, irreversible | 3-Dehydroquinate → 3-Dehydroshikimate + H2O | cytosol | 4.2.1.10 | ERR1204069.contigs.RAST.CDS.2186 | -
shikimate dehydrogenase | 3-Dehydroshikimate + H+ + NADPH ⇌ NADP+ + Shikimate | cytosol | 1.1.1.25 | ERR1204069.contigs.RAST.CDS.491 | -
shikimate kinase | ATP + Shikimate → ADP + H+ + Shikimate 5-phosphate | cytosol | 2.7.1.71 | ERR1204069.contigs.RAST.CDS.865 or ERR1204069.contigs.RAST.CDS.2655 | -
3-phosphoshikimate 1-carboxyvinyltransferase | Phosphoenolpyruvate + Shikimate 5-phosphate ⇌ 5-O-(1-Carboxyvinyl)-3-phosphoshikimate + phosphate | cytosol | 2.5.1.19 | ERR1204069.contigs.RAST.CDS.2928 | -
chorismate synthase | 5-O-(1-Carboxyvinyl)-3-phosphoshikimate → chorismate + phosphate | cytosol | 4.2.3.5 | ERR1204069.contigs.RAST.CDS.2306 | -
chorismate mutase | chorismate → Prephenate | cytosol | 5.4.99.5 | - | -
L-arogenate:2-oxoglutarate aminotransferase | L-Arogenate + Oxaloacetate ⇌ L-aspartate + Prephenate | cytosol | 2.6.1.57 | ERR1204069.contigs.RAST.CDS.2782 | -
prephenate dehydratase | H+ + Prephenate → CO2 + H2O + keto-phenylpyruvate | cytosol | 4.2.1.51 | ERR1204069.contigs.RAST.CDS.2337 | -
Phenylalanine Transaminase | 2-Oxoglutarate + L-phenylalanine ⇌ L-glutamate + keto-phenylpyruvate | cytosol | 2.6.1.1, 2.6.1.42, 2.6.1.5, 2.6.1.57, 2.6.1.58, 2.6.1.9 | ERR1204069.contigs.RAST.CDS.2782 or (unknown gene and ERR1204069.contigs.RAST.CDS.2783) | -

Genes: ERR1204069.contigs.RAST.CDS.2306, ERR1204069.contigs.RAST.CDS.887, ERR1204069.contigs.RAST.CDS.2785, ERR1204069.contigs.RAST.CDS.888, ERR1204069.contigs.RAST.CDS.2186, ERR1204069.contigs.RAST.CDS.2782, ERR1204069.contigs.RAST.CDS.2783, ERR1204069.contigs.RAST.CDS.2337, ERR1204069.contigs.RAST.CDS.2928, ERR1204069.contigs.RAST.CDS.491, ERR1204069.contigs.RAST.CDS.865, ERR1204069.contigs.RAST.CDS.2655